Organism: Salvia bowleyana
Source: MapMan bin assignment (PLAZA 5.0)

Genes assigned to this bin (1):
- SalBow1G3031

MapMan bin: Coenzyme metabolism > FMN/FAD biosynthesis > pyrimidine reductase (PyrR)
Identifier: 7.10.5
Parent bin: Coenzyme metabolism > FMN/FAD biosynthesis
